ecModel (Yeast-Species-GEMs, ec_Komagataella_pastoris_GEM): Glycosylphosphatidylinositol (GPI)-anchor biosynthesis
Organism: Komagataella pastoris (genes given as their S. cerevisiae orthologs)
14 reactions and 6 genes.

- 6-(alpha-D-glucosaminyl)-1-phosphatidyl-1D-myo-inositol [endoplasmic reticulum] + palmitoyl-CoA [endoplasmic reticulum] + 0.00024155 prot_P47026 [cytoplasm] → 6-(alpha-D-glucosaminyl)-O-acyl-1-phosphatidyl-1D-myo-inositol [endoplasmic reticulum] + coenzyme A [endoplasmic reticulum]. acylation of GPI inositol at 2 position, GPI-anchor assembly, step 3 (No1), encoded by GWT1 [YJL091C].
- 6-(alpha-D-glucosaminyl)-O-acyl-1-phosphatidyl-1D-myo-inositol [endoplasmic reticulum] + coenzyme A [endoplasmic reticulum] + 5.3112e-05 prot_P47026 [cytoplasm] → 6-(alpha-D-glucosaminyl)-1-phosphatidyl-1D-myo-inositol [endoplasmic reticulum] + palmitoyl-CoA [endoplasmic reticulum]. acylation of GPI inositol at 2 position, GPI-anchor assembly, step 3 (reversible) (No1), encoded by GWT1 [YJL091C].
- 6-(alpha-D-glucosaminyl)-1-phosphatidyl-1D-myo-inositol [endoplasmic reticulum] + acetate [endoplasmic reticulum] + H+ [endoplasmic reticulum] + 5.8603e-06 prot_P23797 [cytoplasm] → 6-(N-acetyl-alpha-D-glucosaminyl)-1-phosphatidyl-1D-myo-inositol [endoplasmic reticulum] + H2O [endoplasmic reticulum]. GPI-anchor assembly, step 2 (reversible) (No1), encoded by GPI12 [YMR281W].
- 6-(N-acetyl-alpha-D-glucosaminyl)-1-phosphatidyl-1D-myo-inositol [endoplasmic reticulum] + H2O [endoplasmic reticulum] + 1.3041e-08 prot_P23797 [cytoplasm] → 6-(alpha-D-glucosaminyl)-1-phosphatidyl-1D-myo-inositol [endoplasmic reticulum] + acetate [endoplasmic reticulum] + H+ [endoplasmic reticulum]. GPI-anchor assembly, step 2 (No1), encoded by GPI12 [YMR281W].
- 6-O-[alpha-D-mannosyl-(1->4)-alpha-D-glucosaminyl]-O-acyl-1-phosphatidyl-1D-myo-inositol [endoplasmic reticulum] + phosphatidylethanolamine backbone [endoplasmic reticulum] + 5.5556e-11 prot_P36051 [cytoplasm] → 6-O-{2-O-[(2-aminoethyl)phosphoryl]-alpha-D-mannosyl-(1->4)-alpha-D-glucosaminyl}-O-acyl-1-phosphatidyl-1D-myo-inositol [endoplasmic reticulum]. GPI-anchor assembly, step 6 (No1), encoded by MCD4 [YKL165C].
- 6-O-{2-O-[(2-aminoethyl)phosphoryl]-alpha-D-mannosyl-(1->4)-alpha-D-glucosaminyl}-O-acyl-1-phosphatidyl-1D-myo-inositol [endoplasmic reticulum] + 5.5556e-11 prot_P36051 [cytoplasm] → 6-O-[alpha-D-mannosyl-(1->4)-alpha-D-glucosaminyl]-O-acyl-1-phosphatidyl-1D-myo-inositol [endoplasmic reticulum] + phosphatidylethanolamine backbone [endoplasmic reticulum]. GPI-anchor assembly, step 6 (reversible) (No1), encoded by MCD4 [YKL165C].
- 6-O-{alpha-D-mannosyl-(1->2)-alpha-D-mannosyl-(1->6)-2-O-[(2-aminoethyl)phosphoryl]-alpha-D-mannosyl-(1->4)-alpha-D-glucosaminyl}-O-acyl-1-phosphatidyl-1D-myo-inositol + phosphatidylethanolamine backbone → pmet_r_0523 in the endoplasmic reticulum. GPI-anchor assembly, step 9 (arm), encoded by GPI11 [YDR302W] or GPI13 [YLL031C].
- pmet_r_0523 [endoplasmic reticulum] + 5.5556e-11 prot_Q06636 [cytoplasm] → 6-[6-(2-aminoethylphosphoryl)-alpha-mannosyl-(1->6)-2-(2-aminoethylphosphoryl)-alpha-mannosyl-(1->6)-alpha-2-(2-aminoethylphosphoryl)mannosyl-(1->4)-alpha-glucosaminyl]-O-acyl-1-phosphatidyl-1D-myo-inositol [endoplasmic reticulum] + diglyceride backbone [endoplasmic reticulum]. GPI-anchor assembly, step 9 (No1), encoded by GPI11 [YDR302W].
- 6-[6-(2-aminoethylphosphoryl)-alpha-mannosyl-(1->6)-2-(2-aminoethylphosphoryl)-alpha-mannosyl-(1->6)-alpha-2-(2-aminoethylphosphoryl)mannosyl-(1->4)-alpha-glucosaminyl]-O-acyl-1-phosphatidyl-1D-myo-inositol + diglyceride backbone → pmet_r_0523_REV in the endoplasmic reticulum. GPI-anchor assembly, step 9 (reversible) (arm), encoded by GPI11 [YDR302W] or GPI13 [YLL031C].
- 5.5556e-11 prot_Q06636 [cytoplasm] + pmet_r_0523_REV [endoplasmic reticulum] → 6-O-{alpha-D-mannosyl-(1->2)-alpha-D-mannosyl-(1->6)-2-O-[(2-aminoethyl)phosphoryl]-alpha-D-mannosyl-(1->4)-alpha-D-glucosaminyl}-O-acyl-1-phosphatidyl-1D-myo-inositol [endoplasmic reticulum] + phosphatidylethanolamine backbone [endoplasmic reticulum]. GPI-anchor assembly, step 9 (reversible) (No1), encoded by GPI11 [YDR302W].
- 6-O-{alpha-D-mannosyl-(1->2)-alpha-D-mannosyl-(1->6)-2-O-[(2-aminoethyl)phosphoryl]-alpha-D-mannosyl-(1->4)-alpha-D-glucosaminyl}-O-acyl-1-phosphatidyl-1D-myo-inositol [endoplasmic reticulum] + 1.7147e-08 prot_P30777 [cytoplasm] → 6-O-{alpha-D-mannosyl-(1->6)-2-O-[(2-aminoethyl)phosphoryl]-alpha-D-mannosyl-(1->4)-alpha-D-glucosaminyl}-O-acyl-1-phosphatidyl-1D-myo-inositol [endoplasmic reticulum] + dolichyl D-mannosyl phosphate [endoplasmic reticulum]. GPI-anchor assembly, step 8 (reversible) (No1), encoded by GPI10 [YGL142C].
- 6-O-{alpha-D-mannosyl-(1->6)-2-O-[(2-aminoethyl)phosphoryl]-alpha-D-mannosyl-(1->4)-alpha-D-glucosaminyl}-O-acyl-1-phosphatidyl-1D-myo-inositol [endoplasmic reticulum] + dolichyl D-mannosyl phosphate [endoplasmic reticulum] + 1.7147e-08 prot_P30777 [cytoplasm] → 6-O-{alpha-D-mannosyl-(1->2)-alpha-D-mannosyl-(1->6)-2-O-[(2-aminoethyl)phosphoryl]-alpha-D-mannosyl-(1->4)-alpha-D-glucosaminyl}-O-acyl-1-phosphatidyl-1D-myo-inositol [endoplasmic reticulum]. GPI-anchor assembly, step 8 (No1), encoded by GPI10 [YGL142C].
- 5.5556e-11 prot_Q07830 [cytoplasm] + pmet_r_0523_REV [endoplasmic reticulum] → 6-O-{alpha-D-mannosyl-(1->2)-alpha-D-mannosyl-(1->6)-2-O-[(2-aminoethyl)phosphoryl]-alpha-D-mannosyl-(1->4)-alpha-D-glucosaminyl}-O-acyl-1-phosphatidyl-1D-myo-inositol [endoplasmic reticulum] + phosphatidylethanolamine backbone [endoplasmic reticulum]. GPI-anchor assembly, step 9 (reversible) (No2), encoded by GPI13 [YLL031C].
- pmet_r_0523 [endoplasmic reticulum] + 5.5556e-11 prot_Q07830 [cytoplasm] → 6-[6-(2-aminoethylphosphoryl)-alpha-mannosyl-(1->6)-2-(2-aminoethylphosphoryl)-alpha-mannosyl-(1->6)-alpha-2-(2-aminoethylphosphoryl)mannosyl-(1->4)-alpha-glucosaminyl]-O-acyl-1-phosphatidyl-1D-myo-inositol [endoplasmic reticulum] + diglyceride backbone [endoplasmic reticulum]. GPI-anchor assembly, step 9 (No2), encoded by GPI13 [YLL031C].

Genes: GWT1, GPI12, MCD4, GPI10, GPI11, GPI13